# heme degradation pathway

Organism: Sus scrofa
Source: Rat Genome Database Pathway Ontology annotations
Evidence codes: ISO sequence orthology

Those metabolic reactions involved in the degradation of heme - an iron-containing compound where the iron is complexed within a porphyrin heterocyclic ring, There are several kinds of hemes depending on the composition of their side chain. Heme serves as a prosthetic group for a number of proteins.

Genes annotated directly (1):
- HMOX1 (heme oxygenase 1): ISO PMID:15226268

Identifier: PW:0000413
Parent terms: is a heme metabolic pathway
